Selenocompound metabolism - Pyricularia pennisetigena
KEGG pathway ppei00450
Organism: Pyricularia pennisetigena (Eukaryotes > Fungi > Ascomycetes > Sordariomycetes)
Derived from the reference map by orthology, which does not show that the pathway is active here.
Class: Metabolism > Metabolism of other amino acids

Reactions:
- Selenate => Adenylyl selenate. ATP + Selenate <=> Diphosphate + Adenylyl selenate (R04929, EC 2.7.7.4). Catalysed by sulfate adenylyltransferase: PpBr36_09798.
- Se-Methyl-L-selenocysteine => Methaneselenol. Se-Methyl-L-selenocysteine + H2O <=> Pyruvate + Ammonia + Methaneselenol (R09366, EC 4.4.1.1). Catalysed by cystathionine gamma-lyase: PpBr36_00118.
- L-Selenocysteine => L-Selenocystathionine. O-Phosphorylhomoserine + L-Selenocysteine <=> L-Selenocystathionine + Orthophosphate (R04944, EC 2.5.1.48). Catalysed by cystathionine gamma-synthase: PpBr36_06722, PpBr36_07631, PpBr36_10098.
- L-Selenocystathionine => Selenohomocysteine. L-Selenocystathionine + H2O <=> Selenohomocysteine + Ammonia + Pyruvate (R04941, EC 4.4.1.13). Catalysed by cysteine-S-conjugate beta-lyase: PpBr36_01704.
- Selenohomocysteine => L-Selenomethionine. Selenohomocysteine + 5-Methyltetrahydropteroyltri-L-glutamate <=> L-Selenomethionine + Tetrahydropteroyltri-L-glutamate (R09365, EC 2.1.1.14). Catalysed by 5-methyltetrahydropteroyltriglutamate--homocysteine methyltransferase: PpBr36_07203.
- L-Selenomethionine => Methaneselenol. L-Selenomethionine + H2O <=> Methaneselenol + Ammonia + 2-Oxobutanoate (R04770, EC 4.4.1.1). Catalysed by cystathionine gamma-lyase: PpBr36_00118.
- L-Selenomethionine => Selenomethionyl-tRNA(Met). ATP + L-Selenomethionine + tRNA(Met) <=> AMP + Diphosphate + Selenomethionyl-tRNA(Met) (R04773, EC 6.1.1.10). Catalysed by methionyl-tRNA synthetase: PpBr36_07426, PpBr36_08095.
- L-Selenocysteine => L-Selenocystathionine. O-Succinyl-L-homoserine + L-Selenocysteine <=> L-Selenocystathionine + Succinate (R04946, EC 2.5.1.48). Catalysed by cystathionine gamma-synthase: PpBr36_06722, PpBr36_07631, PpBr36_10098.
- Selenite => Hydrogen selenide. Hydrogen selenide + 3 NADP+ + 3 H2O <=> Selenite + 3 NADPH + 5 H+ (R03596, EC 1.8.1.9). Catalysed by thioredoxin reductase (NADPH): PpBr36_00792.
- Methylselenic acid => Methaneselenol. 2 NADPH + 2 H+ + Methylselenic acid <=> 2 NADP+ + 2 H2O + Methaneselenol (R09372, EC 1.8.1.9). Catalysed by thioredoxin reductase (NADPH): PpBr36_00792.
